# Graft-versus-host disease - Phyllostomus hastatus (greater spear-nosed bat)
KEGG pathway phas05332
Organism: Phyllostomus hastatus (greater spear-nosed bat) (Eukaryotes > Animals > Mammals > Chiroptera)
The steps and any description are KEGG's general ones. This genome's genes are matched to them by orthology.
Class: Human Diseases > Immune disease

[Interactions and regulation (reference wiring, genes placed by orthology)]
  FASLG activates FAS.
  123810292 [MHC1] group (123810292 [MHC1], 123813010 [MHC1], 123813377 [MHC1], 123813380 [MHC1], 123813381 [MHC1], 123813382 [MHC1], 123813383 [MHC1], 123813384 [MHC1], 123813606 [MHC1], 123815167 [MHC1], 123816372 [MHC1], 123816992 [MHC1], 123818210 [MHC1], 123818211 [MHC1], 123818213 [MHC1], 123818217 [MHC1], 123821898 [MHC1], 123822856 [MHC1], 123822859 [MHC1], 123822862 [MHC1], 123825277 [MHC1], 123825288 [MHC1], 123825316 [MHC1], 123825325 [MHC1], 123825342 [MHC1], 123825908 [MHC1], 123825918 [MHC1], 123825922 [MHC1], 123825923 [MHC1], 123827873 [MHC1], 123827876 [MHC1], 123827879 [MHC1], 123827882 [MHC1], 123827889 [MHC1], 123828142 [MHC1], 123828143 [MHC1], 123828144 [MHC1], 123828146 [MHC1], 123828149 [MHC1], 123828150 [MHC1], 123828151 [MHC1], 123828154 [MHC1]) activates 123816833 [TRAV].
  CD80/CD86 activates CD28.
  123810280 [MHC2] group (123810280 [MHC2], 123810358 [MHC2], 123815923 [MHC2], 123816020 [MHC2], 123816129 [MHC2], 123816250 [MHC2], 123816448 [MHC2]) activates 123816833 [TRAV].
  123810292 [MHC1] group has lost its interaction with 123817896 [KLRC1] group (123817896 [KLRC1], 123819368 [KLRC1], 123819372 [KLRC1], 123819375 [KLRC1], 123819376 [KLRC1], 123819381 [KLRC1], 123819384 [KLRC1], 123819388 [KLRC1], 123819393 [KLRC1], 123819394 [KLRC1], 123819395 [KLRC1], 123819404 [KLRC1], 123820366 [KLRC1], 123820369 [KLRC1], 123820370 [KLRC1], 123827887 [KLRC1], 123819390 [KLRD1], 123819423 [KLRD1]).

[Genes]
  123820443: granzyme B [K01353; EC 3.4.21.79]
  123820457: granzyme B [K01353; EC 3.4.21.79]
  TNF (123810433): tumor necrosis factor isoform X1 [K03156]
  IL1A (123811865): interleukin-1 alpha [K04383]
  FASLG (123818449): tumor necrosis factor ligand superfamily member 6 [K04389]
  FAS (123829139): tumor necrosis factor receptor superfamily member 6 [K04390]
  IL1B (123811854): interleukin-1 beta [K04519]
  IFNG (123812973): interferon gamma [K04687]
  IL6 (123811876): interleukin-6 isoform X1 [K05405]
  CD80 (123827267): T-lymphocyte activation antigen CD80 [K05412]
  CD86 (123827458): T-lymphocyte activation antigen CD86 isoform X1 [K05413]
  IL2 (123814106): interleukin-2 [K05429]
  CD28 (123828916): T-cell-specific surface glycoprotein CD28 isoform X1 [K06470]
  123819390: killer cell lectin-like receptor subfamily D member 1 [K06516]
  123819423: killer cell lectin-like receptor subfamily D member 1 [K06516]
  123817896: killer cell lectin-like receptor subfamily C1 [K06541]
  123819368: killer cell lectin-like receptor subfamily C1 [K06541]
  123819372: killer cell lectin-like receptor subfamily C1 [K06541]
  123819375: killer cell lectin-like receptor subfamily C1 [K06541]
  123819376: killer cell lectin-like receptor subfamily C1 [K06541]
  123819381: killer cell lectin-like receptor subfamily C1 [K06541]
  123819384: killer cell lectin-like receptor subfamily C1 [K06541]
  123819388: killer cell lectin-like receptor subfamily C1 [K06541]
  123819393: killer cell lectin-like receptor subfamily C1 [K06541]
  123819394: killer cell lectin-like receptor subfamily C1 [K06541]
  123819395: killer cell lectin-like receptor subfamily C1 [K06541]
  123819404: killer cell lectin-like receptor subfamily C1 [K06541]
  123820366: killer cell lectin-like receptor subfamily C1 [K06541]
  123820369: killer cell lectin-like receptor subfamily C1 [K06541]
  123820370: killer cell lectin-like receptor subfamily C1 [K06541]
  123827887: killer cell lectin-like receptor subfamily C1 [K06541]
  123810292: patr class I histocompatibility antigen, A-126 alpha chain-like isoform X1 [K06751]
  123813010: H-2 class I histocompatibility antigen, Q10 alpha chain-like [K06751]
  123813377: class I histocompatibility antigen, Gogo-C*0203 alpha chain-like isoform X1 [K06751]
  123813380: patr class I histocompatibility antigen, A-2 alpha chain-like [K06751]
  123813381: class I histocompatibility antigen, B alpha chain-like [K06751]
  123813382: patr class I histocompatibility antigen, A-2 alpha chain-like isoform X1 [K06751]
  123813383: class I histocompatibility antigen, Gogo-C*0202 alpha chain-like [K06751]
  123813384: patr class I histocompatibility antigen, A-2 alpha chain-like [K06751]
  123813606: patr class I histocompatibility antigen, A-2 alpha chain-like [K06751]
  123815167: LOW QUALITY PROTEIN: patr class I histocompatibility antigen, A-126 alpha chain-like [K06751]
  123816372: popy Class I histocompatibility antigen, A-1 alpha chain-like [K06751]
  123816992: HLA class I histocompatibility antigen, alpha chain F-like [K06751]
  123818210: patr class I histocompatibility antigen, A-126 alpha chain-like [K06751]
  123818211: patr class I histocompatibility antigen, A-2 alpha chain-like isoform X1 [K06751]
  123818213: class I histocompatibility antigen, Gogo-C*0202 alpha chain-like isoform X1 [K06751]
  123818217: class I histocompatibility antigen, Gogo-B*0102 alpha chain-like isoform X1 [K06751]
  123821898: HLA class I histocompatibility antigen, alpha chain G-like isoform X1 [K06751]
  123822856: patr class I histocompatibility antigen, A-126 alpha chain-like [K06751]
  123822859: HLA class I histocompatibility antigen, alpha chain G-like [K06751]
  123822862: patr class I histocompatibility antigen, A-2 alpha chain-like [K06751]
  123825277: patr class I histocompatibility antigen, A-126 alpha chain-like isoform X1 [K06751]
  123825288: HLA class I histocompatibility antigen, B alpha chain-like isoform X1 [K06751]
  123825316: patr class I histocompatibility antigen, A-126 alpha chain-like isoform X1 [K06751]
  123825325: patr class I histocompatibility antigen, A-2 alpha chain-like [K06751]
  123825342: patr class I histocompatibility antigen, A-108 alpha chain-like [K06751]
  123825908: class I histocompatibility antigen, Gogo-B*0201 alpha chain-like isoform X1 [K06751]
  123825918: patr class I histocompatibility antigen, A-2 alpha chain-like [K06751]
  123825922: class I histocompatibility antigen, B alpha chain-like isoform X1 [K06751]
  123825923: patr class I histocompatibility antigen, A-2 alpha chain-like [K06751]
  123827873: patr class I histocompatibility antigen, A-2 alpha chain-like isoform X1 [K06751]
  123827876: HLA class I histocompatibility antigen, alpha chain F-like isoform X1 [K06751]
  123827879: HLA class I histocompatibility antigen, alpha chain F-like [K06751]
  123827882: patr class I histocompatibility antigen, A-126 alpha chain-like [K06751]
  123827889: class I histocompatibility antigen, Gogo-C*0203 alpha chain-like [K06751]
  123828142: patr class I histocompatibility antigen, A-126 alpha chain-like isoform X1 [K06751]
  123828143: patr class I histocompatibility antigen, A-2 alpha chain-like [K06751]
  123828144: patr class I histocompatibility antigen, A-126 alpha chain-like isoform X1 [K06751]
  123828146: patr class I histocompatibility antigen, A-2 alpha chain-like [K06751]
  123828149: patr class I histocompatibility antigen, A-2 alpha chain-like isoform X1 [K06751]
  123828150: class I histocompatibility antigen, B alpha chain-like [K06751]
  123828151: patr class I histocompatibility antigen, A-126 alpha chain-like [K06751]
  123828154: HLA class I histocompatibility antigen, alpha chain G-like [K06751]
  123810280: LOW QUALITY PROTEIN: DLA class II histocompatibility antigen, DR-1 beta chain [K06752]
  123810358: HLA class II histocompatibility antigen, DR alpha chain [K06752]
  123815923: LOW QUALITY PROTEIN: HLA class II histocompatibility antigen, DQ beta 1 chain-like [K06752]
  123816020: HLA class II histocompatibility antigen, DM alpha chain isoform X1 [K06752]
  123816129: LOW QUALITY PROTEIN: HLA class II histocompatibility antigen, DP beta 1 chain-like [K06752]
  123816250: HLA class II histocompatibility antigen, DM beta chain [K06752]
  123816448: LOW QUALITY PROTEIN: HLA class II histocompatibility antigen, DQ alpha 2 chain-like [K06752]
  PRF1 (123820944): perforin-1 [K07818]
  123816833: T cell receptor alpha chain V region [K10784]
